Linoleic acid metabolism - Lipotes vexillifer (Yangtze River dolphin)
KEGG pathway lve00591
Organism: Lipotes vexillifer (Yangtze River dolphin) (Eukaryotes > Animals > Mammals > Artiodactyla)
Derived from the reference map by orthology, which does not show that the pathway is active here.
Class: Metabolism > Lipid metabolism

Reactions
* Phosphatidylcholine => Linoleate. Phosphatidylcholine + H2O <=> 1-Acyl-sn-glycero-3-phosphocholine + Linoleate (R07064, EC 3.1.1.4). Catalysed by secretory phospholipase A2: PLA2G12B (103069738), PLA2G2D (103071759), PLA2G2E (103072041), PLA2G2C (103072495), PLA2G2F (103072760), PLA2G5 (103073038), PLA2G10 (103075223), PLA2G12A (103075665), 103079421, PLA2G1B (103079728), PLA2G3 (103088816); phospholipase B1, membrane-associated: PLB1 (103088267); cytosolic phospholipase A2: PLA2G4D (103083510), PLA2G4E (103083784), PLA2G4A (103089071), PLA2G4F (103090681), PLA2G4B (103090934); calcium-independent phospholipase A2: PLA2G6 (103091644); HRAS-like suppressor 3: PLAAT3 (103091503).
* Linoleate => (9Z,11E)-(13S)-13-Hydroperoxyoctadeca-9,11-dienoic acid. Linoleate + Oxygen <=> (9Z,11E)-(13S)-13-Hydroperoxyoctadeca-9,11-dienoic acid (R03626, EC 1.13.11.33). Catalysed by arachidonate 15-lipoxygenase: ALOX15 (103073785).
* Linoleate => 9(10)-EpOME. Linoleate + Oxygen + NADPH + H+ <=> 9(10)-EpOME + NADP+ + H2O (R07055, EC 1.14.14.1, 1.14.14.-). Catalysed by cytochrome P450 family 1 subfamily A2: 103071784; cytochrome P450 family 2 subfamily C: 103084494; cytochrome P450 family 2 subfamily E1: CYP2E1 (103086718); cytochrome P450 family 2 subfamily J: CYP2J2 (103072875); cytochrome P450 family 3 subfamily A: 103081108.
* Linoleate => 12(13)-EpOME. Linoleate + Oxygen + NADPH + H+ <=> 12(13)-EpOME + NADP+ + H2O (R07056, EC 1.14.14.1, 1.14.14.-). Catalysed by cytochrome P450 family 1 subfamily A2: 103071784; cytochrome P450 family 2 subfamily C: 103084494; cytochrome P450 family 2 subfamily E1: CYP2E1; cytochrome P450 family 2 subfamily J: CYP2J2; cytochrome P450 family 3 subfamily A: 103081108.
